Organism: Rattus norvegicus (translated from human by orthology)
Evidence: text mining, prediction, high-throughput screens or automatic expansion of pathway diagrams; not curated as such by hand

Text-mined or predicted regulation:
Mapk1 acts on [this gene product] [REACH, Sparser; PMID 22265716, 33511128]
Egf acts on [this gene product] [BEL-Large-Corpus; PMID 17081983]
Transcription factors without a cited paper, each regulates transcription of [this gene product]: A0A8I5ZMQ8 [ENCODE-distal, ENCODE-proximal, PAZAR, DoRothEA confidence D]; A0A8I5ZPH2, Kdm5b, Mynn, Smad5, Snai2, Zfp263 [ReMap, DoRothEA confidence D]; A6K7B1, A6KID6, Bhlhe40, Cebpb, Ep300, Foxa1, Hnf4g, Rad21, Rxra, Sp1 [ENCODE-distal]; Egr1, Gata3 [PAZAR, DoRothEA confidence D]; Hnf4a [ENCODE-distal, PAZAR, DoRothEA confidence D]; Srebf2 [JASPAR, ReMap, DoRothEA confidence C]; Tfap2c [JASPAR, PAZAR, DoRothEA confidence C]

Target: Sec16a
Identifier: A0A8I5ZTA3